# Mismatch repair - Sphingobacterium spiritivorum
KEGG pathway sspi03430
Organism: Sphingobacterium spiritivorum (Prokaryotes > Bacteria > Bacteroidota > Sphingobacterium)
Genes are placed on KEGG's reference pathway by orthology. The organism may not use every step.
Class: Genetic Information Processing > Replication and repair

DNA mismatch repair (MMR) is a highly conserved biological pathway that plays a key role in maintaining genomic stability. MMR corrects DNA mismatches generated during DNA replication, thereby preventing mutations from becoming permanent in dividing cells. MMR also suppresses homologous recombination and was recently shown to play a role in DNA damage signaling. Defects in MMR are associated with genome-wide instability, predisposition to certain types of cancer including HNPCC, resistance to certain chemotherapeutic agents, and abnormalities in meiosis and sterility in mammalian systems. The Escherichia coli MMR pathway has been extensively studied and is well characterized. In E. coli, the mismatch-activated MutS-MutL-ATP complex licenses MutH to incise the nearest unmethylated GATC sequence. UvrD and an exonuclease generate a gap. This gap is filled by pol III and DNA ligase. The GATC sites are then methylated by Dam. Several human MMR proteins have been identified based on their homology to E. coli MMR proteins. These include human homologs of MutS and MutL. Although E. coli MutS and MutL proteins are homodimers, human MutS and MutL homologs are heterodimers. The role of hemimethylated dGATC sites as a signal for strand discrimination is not conserved from E. coli to human. Human MMR is presumed to be nick-directed in vivo, and is thought to discriminate daughter and template strands using a strand-specific nick.

## Genes
* mutS (I6J01_11595): DNA mismatch repair protein MutS [K03555]
* I6J01_19995: endonuclease MutS2 [K07456]
* mutL (I6J01_06325): DNA mismatch repair endonuclease MutL [K03572]
* I6J01_01970: UvrD-helicase domain-containing protein [K03657; EC 5.6.2.4]
* xseA (I6J01_08645): exodeoxyribonuclease VII large subunit [K03601; EC 3.1.11.6]
* xseB (I6J01_08640): exodeoxyribonuclease VII small subunit [K03602; EC 3.1.11.6]
* recJ (I6J01_05350): single-stranded-DNA-specific exonuclease RecJ [K07462; EC 3.1.-.-]
* I6J01_03185: single-stranded DNA-binding protein [K03111]
* I6J01_09755: single-stranded DNA-binding protein [K03111]
* I6J01_17485: single-stranded DNA-binding protein [K03111]
* ssb (I6J01_20055): single-stranded DNA-binding protein [K03111]
* I6J01_02235: DNA polymerase III subunit alpha [K02337; EC 2.7.7.7]
* dnaE (I6J01_15460): DNA polymerase III subunit alpha [K02337; EC 2.7.7.7]
* dnaN (I6J01_08180): DNA polymerase III subunit beta [K02338; EC 2.7.7.7]
* I6J01_12635: DNA polymerase III subunit gamma/tau [K02343; EC 2.7.7.7]
* holA (I6J01_01540): DNA polymerase III subunit delta [K02340; EC 2.7.7.7]
* I6J01_08175: hypothetical protein [K02341; EC 2.7.7.7]
* I6J01_09190: 3'-5' exonuclease [K02342; EC 2.7.7.7]
* I6J01_19240: DNA polymerase III subunit epsilon [K02342; EC 2.7.7.7]
* I6J01_19485: GIY-YIG nuclease family protein [K02342; EC 2.7.7.7]
* ligA (I6J01_15665): NAD-dependent DNA ligase LigA [K01972; EC 6.5.1.2]
